Purine nucleoside salvage in Streptococcus phocae

Class: Purine metabolism. Proteins placed by automatic annotation (unreviewed entries).

Member: purine-nucleoside phosphorylase (EC 2.4.2.1). Genes: AKK44_00320 (A0A0P6SFE7)
  a purine 2'-deoxy-D-ribonucleoside + phosphate = a purine nucleobase + 2-deoxy-alpha-D-ribose 1-phosphate [RHEA:36431]
